cuticular wax biosynthesis

Organism: Tarenaya hassleriana
Source: SpiderflowerCyc enzyme list, placed on PMN pathways by enzyme name (computationally predicted pathway/genome database)

Identifier: PWY-282
Pathway class: Epidermal Structures; Fatty Acid and Lipid Biosynthesis
Linked pathways: a very-long-chain fatty acyl-CoA -> very long chain fatty acid biosynthesis I
Evidence in the reference record: experimental
References: PMID 10330468, 16980563, 18621978, 17905869

Summary (from the reference record of this pathway):
Above-ground epidermal surfaces of vascular plants are covered by a lipophilic layer known as the cuticle. Plant cuticles are composed of cutin (cutin biosynthesis) and cuticular wax. The major components of cuticular wax are very long chain fatty acids (chain length is greater than 18 carbon) and very long chain fatty acid derived aldehydes, alkanes, secondary alcohols, ketones, primary alcohols, and wax esters. The composition of cuticular wax varies among species and even within species in different tissues and at different developmental stages.

Reactions in order:
1. a very-long-chain fatty acyl-CoA + NADPH + H+ => a very-long-chain fatty aldehyde + coenzyme A + NADP+ (EC 1.2.1; RXN-1021)
   no enzyme is linked to this step in the database
2. a very-long-chain fatty aldehyde => an alkane + carbon monoxide (EC 4.1.99.5; RXN-1025)
   enzyme: fatty aldehyde decarbonylase, encoded by LOC104811824, LOC104813547, LOC104817815, LOC104799403, LOC104810724
3. an alkane => a secondary alcohol (RXN-1022)
   enzyme: midchain alkane hydroxylase, encoded by LOC104799694, LOC104823910, LOC104824848, LOC104824855, LOC104824856, LOC104804135, LOC104804541, LOC104824357, LOC104807727
4. a secondary alcohol + an oxidized electron carrier => a ketone + a reduced two electron carrier (EC 1.1.99; RXN-1023)
   no enzyme is linked to this step in the database
5. a very-long-chain fatty acyl-CoA + 2 NADPH + 2 H+ => a very-long-chain fatty alcohol + 2 NADP+ + coenzyme A (EC 1.2.1; RXNQT-4192)
   no enzyme is linked to this step in the database
6. a very-long-chain fatty alcohol + a long-chain fatty acyl-CoA => a wax ester + coenzyme A (EC 2.3.1.75; RXNQT-4193)
   no enzyme is linked to this step in the database

Genes (14): LOC104811824, LOC104813547, LOC104817815, LOC104799403, LOC104810724, LOC104799694, LOC104823910, LOC104824848, LOC104824855, LOC104824856, LOC104804135, LOC104804541, LOC104824357, LOC104807727
